Ubiquinone and other terpenoid-quinone biosynthesis - Ornithobacterium rhinotracheale DSM 15997
KEGG pathway orh00130
Organism: Ornithobacterium rhinotracheale DSM 15997 (Prokaryotes > Bacteria > Bacteroidota > Ornithobacterium)
Projected from a reference pathway through KEGG orthologs, so not all of it need apply to this organism.
Class: Metabolism > Metabolism of cofactors and vitamins

Menaquinone biosynthesis, chorismate (+ polyprenyl-PP) => menaquinol (module M00116, partly present):
1) Chorismate <=> Isochorismate (R01717, EC 5.4.4.2). Catalysed by isochorismate synthase: Ornrh_1572.
2) Isochorismate => 2-Succinyl-5-enolpyruvyl-6-hydroxy-3-cyclohexene-1-carboxylate. Isochorismate + 2-Oxoglutarate <=> 2-Succinyl-5-enolpyruvyl-6-hydroxy-3-cyclohexene-1-carboxylate + CO2 (R08165, EC 2.2.1.9). Catalysed by 2-succinyl-5-enolpyruvyl-6-hydroxy-3-cyclohexene-1-carboxylate synthase: Ornrh_1589.
3) 2-Succinyl-5-enolpyruvyl-6-hydroxy-3-cyclohexene-1-carboxylate => (1R,6R)-6-Hydroxy-2-succinylcyclohexa-2,4-diene-1-carboxylate. Reaction R08166. No gene is listed for this step.
4) (1R,6R)-6-Hydroxy-2-succinylcyclohexa-2,4-diene-1-carboxylate => 2-Succinylbenzoate. Reaction R04031. No gene is listed for this step.
5) 2-Succinylbenzoate => 2-Succinylbenzoyl-CoA. ATP + 2-Succinylbenzoate + CoA <=> AMP + Diphosphate + 2-Succinylbenzoyl-CoA (R04030, EC 6.2.1.26). Catalysed by o-succinylbenzoate---CoA ligase: Ornrh_0172.
6) 2-Succinylbenzoyl-CoA <=> 1,4-Dihydroxy-2-naphthoyl-CoA. 2-Succinylbenzoyl-CoA <=> 1,4-Dihydroxy-2-naphthoyl-CoA + H2O (R07263, EC 4.1.3.36). Catalysed by naphthoate synthase: Ornrh_1936.
7) 1,4-Dihydroxy-2-naphthoyl-CoA => 1,4-Dihydroxy-2-naphthoate. 1,4-Dihydroxy-2-naphthoyl-CoA + H2O <=> 1,4-Dihydroxy-2-naphthoate + CoA (R07262, EC 3.1.2.28). Catalysed by 1,4-dihydroxy-2-naphthoyl-CoA hydrolase: Ornrh_1573.
8) 1,4-Dihydroxy-2-naphthoate + all-trans-Polyprenyl diphosphate => Demethylmenaquinol. all-trans-Polyprenyl diphosphate + 1,4-Dihydroxy-2-naphthoate <=> Demethylmenaquinol + Diphosphate + CO2 (R10757, EC 2.5.1.74). Catalysed by 1,4-dihydroxy-2-naphthoate polyprenyltransferase: Ornrh_1915.
9) Demethylmenaquinol => Menaquinol. Demethylmenaquinol + S-Adenosyl-L-methionine <=> Menaquinol + S-Adenosyl-L-homocysteine (R09736, EC 2.1.1.163). Catalysed by demethylmenaquinone methyltransferase / 2-methoxy-6-polyprenyl-1,4-benzoquinol methylase: Ornrh_2093.

Further reactions:
* 2-Methoxy-6-all-trans-polyprenyl-1,4-benzoquinol => 5-Methoxy-2-methyl-3-(all-trans-polyprenyl)benzene-1,4-diol. S-Adenosyl-L-methionine + 2-Methoxy-6-all-trans-polyprenyl-1,4-benzoquinol <=> S-Adenosyl-L-homocysteine + 5-Methoxy-2-methyl-3-(all-trans-polyprenyl)benzene-1,4-diol (R09737, EC 2.1.1.201). Catalysed by demethylmenaquinone methyltransferase / 2-methoxy-6-polyprenyl-1,4-benzoquinol methylase: Ornrh_2093.
* Phylloquinol => Vitamin K1 epoxide. Gla protein + Vitamin K1 epoxide + H2O <=> Gla protein precursor + Phylloquinol + CO2 + Oxygen (R05144, EC 4.1.1.90). Catalysed by vitamin K-dependent gamma-carboxylase: Ornrh_0596.
* Menaquinol => 2,3-Epoxymenaquinone. 2,3-Epoxymenaquinone + Gla protein + H2O <=> Menaquinol + Gla protein precursor + CO2 + Oxygen (R09991, EC 4.1.1.90). Catalysed by vitamin K-dependent gamma-carboxylase: Ornrh_0596.
* 2-Polyprenyl-6-methoxy-1,4-benzoquinone + S-Adenosyl-L-methionine <=> 2-Polyprenyl-3-methyl-6-methoxy-1,4-benzoquinone + S-Adenosyl-L-homocysteine (R08774). Catalysed by demethylmenaquinone methyltransferase / 2-methoxy-6-polyprenyl-1,4-benzoquinol methylase: Ornrh_2093.
